Peptidoglycan biosynthesis in unclassified Oscillibacter (metagenomic species pangenome msp_1251)
Subsystem of Gut microbiome atlas model msp_1251, a genome-scale metabolic model of unclassified Oscillibacter (metagenomic species pangenome msp_1251). It holds 8 reactions.
The model file names no subsystems; reactions are grouped by the subsystem or pathway that their identifiers have in BiGG, VMH, KEGG or MetaCyc, so a group may be only a fragment of its pathway.

1. UDP-N-acetylmuramoyl-L-alanyl-D-glutamyl-L-lysine:alanyl-D-alanine, EC 6.3.2.10
   ATP + Ala-Ala + UDP-N-acetylmuramoyl-L-alanyl-D-glutamyl-L-lysine → ADP + Phosphate + H+ + UDP-N-acetylmuramoyl-L-alanyl-D-glutamyl-L-lysyl-D-alanyl-D-alanine  (cytosol)

2. UDP-N-acetylmuramoyl-L-alanyl-D-glutamyl-L-lysine:alanyl-D-alanine, EC 6.3.2.10
   ATP + Ala-Ala + UDP-N-acetylmuramoyl-L-alanyl-gamma-D-glutamyl-L-lysine → ADP + Phosphate + H+ + UDPMurAc(oyl-L-Ala-D-gamma-Glu-L-Lys-D-Ala-D-Ala)  (cytosol)

3. UDPMurAc(oyl-L-Ala-D-gamma-Glu-L-Lys-D-Ala-D-Ala):undecaprenyl-, EC 2.7.8.13
   Undecaprenylphosphate + UDPMurAc(oyl-L-Ala-D-gamma-Glu-L-Lys-D-Ala-D-Ala) ⇌ UMP + MurAc(oyl-L-Ala-D-gamma-Glu-L-Lys-D-Ala-D-Ala)-diphospho- undecaprenol  (cytosol)

4. UDPMurAc(oyl-L-Ala-D-gamma-Glu-L-Lys-D-Ala-D-Ala):undecaprenyl-, EC 2.7.8.13
   Undecaprenylphosphate + UDP-N-acetylmuramoyl-L-alanyl-D-glutamyl-6-carboxy-L-lysyl-D-alanyl- D-alanine ⇌ UMP + Undecaprenyl-diphospho-N-acetylmuramoyl-L-alanyl-D-glutamyl-meso-2-6-diaminopimeloyl-D-alanyl-D-alanine  (cytosol)

5. UDP-N-acetylglucosamine-N-acetylmuramyl-(pentapeptide)pyrophosphoryl-undecaprenol N-acetylglucosamine transferase, EC 2.4.1.227
   UDP-N-acetylglucosamine + Undecaprenyl-diphospho-N-acetylmuramoyl-L-alanyl-D-glutamyl-meso-2-6-diaminopimeloyl-D-alanyl-D-alanine ⇌ UDP + Undecaprenyl-diphospho-N-acetylmuramoyl--N-acetylglucosamine-L-ala-D-glu-meso-2-6-diaminopimeloyl-D-ala-D-ala  (cytosol)

6. UDP-N-acetylglucosamine-N-acetylmuramyl-(pentapeptide)pyrophosphoryl-undecaprenol N-acetylglucosamine transferase, EC 2.4.1.227
   UDP-N-acetylglucosamine + MurAc(oyl-L-Ala-D-gamma-Glu-L-Lys-D-Ala-D-Ala)-diphospho- undecaprenol ⇌ UDP + Undecaprenyl-diphospho-N-acetylmuramoyl-(N-acetylglucosamine)-L-alanyl-gamma-D-glutamyl-L-lysyl-D-alanyl-D-alanine  (cytosol)

7. Undecaprenyl-diphospho-N-acetylmuramoyl-(N-acetylglucosamine)-, EC 6.3.1.2
   ATP + NH3 + Undecaprenyl-diphospho-N-acetylmuramoyl-(N-acetylglucosamine)-L-alanyl-gamma-D-glutamyl-L-lysyl-D-alanyl-D-alanine → ADP + Phosphate + H+ + Undecaprenyl-diphospho-N-acetylmuramoyl-(N-acetylglucosamine)-L-alanyl-D-isoglutaminyl-L-lysyl-D-alanyl-D-alanine  (cytosol)

8. Undecaprenyl-diphosphate phosphohydrolase, EC 3.6.1.27
   H2O + Bactoprenyl diphosphate → Phosphate + H+ + Undecaprenylphosphate  (cytosol)